Protein biosynthesis > ribosome biogenesis > rRNA biosynthesis > post-transcriptional rRNA modification > pseudouridylation > H/ACA small nucleolar ribonucleoprotein (snoRNP) rRNA pseudouridylation complex > core component Gar1
Capsicum annuum, MapMan bin assignment (PLAZA 5.0)

Identifier: 17.1.1.2.2.1.2
Parent bin: Protein biosynthesis > ribosome biogenesis > rRNA biosynthesis > post-transcriptional rRNA modification > pseudouridylation > H/ACA small nucleolar ribonucleoprotein (snoRNP) rRNA pseudouridylation complex

Genes assigned to this bin (1):
- CAN.G960.49
